One subsystem of EMBL GEMs Microbacterium chocolatum SIT 101, a genome-scale metabolic model of Microbacterium chocolatum SIT 101: 5 reactions and 4 genes.
The model file names no subsystems; reactions are grouped by the subsystem or pathway that their identifiers have in BiGG, VMH, KEGG or MetaCyc, so a group may be only a fragment of its pathway.

1. Acetyl CoA C acyltransferase  decanoyl CoA, EC 2.3.1.16
   Acetyl-CoA + Decanoyl CoA <=> 3-Oxododecanoyl-CoA + CoA  (cytosol)
   Genes: WP_064319171.1

2. Acetyl CoA C acyltransferase  dodecanoyl CoA
   Acetyl-CoA + Dodecanoyl CoA n C120CoA <=> 3-Oxotetradecanoyl-CoA + CoA  (cytosol)
   Genes: WP_064319171.1

3. Acyl CoA dehydrogenase  2 methylbutnoyl CoA, EC 1.3.99.2
   O2 + 2 2-Methylbutanoyl-CoA => 2 H2O + 2 Trans-2-Methylbut-2-enoyl-CoA  (cytosol)
   Genes: WP_053547370.1 or WP_053548785.1

4. Acyl CoA dehydrogenase  decanoyl CoA, EC 1.1.1, 1.3.99.3
   NAD+ + Decanoyl CoA <=> Trans-Dec-2-enoyl-CoA + H+ + NADH  (cytosol)
   Genes: WP_053547031.1

5. Acyl CoA dehydrogenase  dodecanoyl CoA
   NAD+ + Dodecanoyl CoA n C120CoA <=> H+ + NADH + Trans Dodec 2 enoyl CoA  (cytosol)
   Genes: WP_053547031.1

Subsystem: Lipids